Amino Acid Metabolism in Pseudovibrio stylochi UST20140214 052
Subsystem of EMBL GEMs Pseudovibrio stylochi UST20140214 052, a genome-scale metabolic model of Pseudovibrio stylochi UST20140214 052. It holds 4 reactions and 5 genes.
The model file names no subsystems; reactions are grouped by the subsystem or pathway that their identifiers have in BiGG, VMH, KEGG or MetaCyc, so a group may be only a fragment of its pathway.

1. L-alanine dehydrogenase (ALAD_L), EC 1.4.1.1
   L-Alanine + H2O + NAD+ -> H+ + NADH + Ammonium + Pyruvate  (cytosol)
   Genes: WP_068085802.1

2. Carboxyspermidine dehydrogenase (CSPMDDH), EC 1.5.1.43
   L-Aspartate 4-semialdehyde + H+ + NADPH + Putrescine -> H2O + NADP+ + Carboxyspermidine  (cytosol)
   Genes: WP_068083703.1

3. Carboxynorspermidine decarboxylase (CSPMDDC), EC 4.1.1.96
   H+ + Carboxyspermidine -> CO2 + Spermidine  (cytosol)
   Genes: WP_068083705.1

4. Ornithine transacetylase (ORNTAC), EC 2.3.1.35
   N2-Acetyl-L-ornithine + L-Glutamate <-> N-Acetyl-L-glutamate + Ornithine  (cytosol)
   Genes: WP_068083945.1 or WP_068086712.1